# Protein homeostasis > ubiquitin-proteasome system > N-degron pathways > Arg/N-degron pathway > N-terminal modification > Nt-glutamine amidase (NTAQ)

Organism: Hordeum vulgare
Source: MapMan bin assignment (PLAZA 5.0)

Genes assigned to this bin (1):
- Horvu_MOREX_1H01G358500

Identifier: 19.2.1.2.1.3
Parent bin: Protein homeostasis > ubiquitin-proteasome system > N-degron pathways > Arg/N-degron pathway > N-terminal modification
